Organism: Anaeropeptidivorans aminofermentans M39, genome GCF_940670685.1 (Clostridia); 8 of 11 orthologous groups of one pathway present.

- Gdh, Glucose 1-dehydrogenase (COG1063; EC 1.1.1.47): NBX03_RS02135 (WP_250229138.1, 346 aa), NBX03_RS06590 (WP_250230238.1, 376 aa), NBX03_RS10850 (WP_250227795.1, 352 aa), NBX03_RS13545 (WP_250228306.1, 349 aa)
- Gld, Glucose 1-dehydrogenase (COG2303; EC 1.1.5.9): NBX03_RS05875 (WP_250229823.1, 531 aa)
- GntF, Gluconate kinase (COG1070; EC 2.7.1.12): NBX03_RS06900 (WP_250230016.1, 503 aa)
- Gad, Gluconate dehydratase (COG4948; EC 4.2.1.39): NBX03_RS10860 (WP_250227797.1, 381 aa)
- CutA, Glyceraldehyde dehydrogenase large chain (COG1529; EC 1.2.99.8): NBX03_RS06575 (WP_250229955.1, 779 aa)
- CutB, Glyceraldehyde dehydrogenase medium chain (COG1319; EC 1.2.99.8): NBX03_RS06580 (WP_250229956.1, 279 aa)
- CutC, Glyceraldehyde dehydrogenase small chain (COG2080; EC 1.2.99.8): NBX03_RS06585 (WP_250229957.1, 160 aa)
- GckA, Glycerate 2-kinase (COG2379; EC 2.7.1.165): NBX03_RS05035 (WP_250229660.1, 411 aa), NBX03_RS06645 (WP_250229967.1, 468 aa)
Not found in this genome: Gnl (COG3386), GntK (COG3265), GarK (COG1929)

Pathway or system: Non-phosphorylated Entner-Doudoroff pathway.
